Organism: Capsicum annuum

Inferred computationally, by protein orthology, from the curated rice pathway; names of forms and residue numbers follow that pathway's proteins.

Steps (the source gives no order; links and order are inferred where one step's product is used by another):

Reaction 1: Localization of GRF10
T459_00434 [cytosol] -> T459_00434 [nucleoplasm]
Leads to: step 2

Reaction 2: GRF10:GIF1 complex formation
Homologues of GIF1 + T459_00434 -> GRF10:GIF1 complex
Location: nucleoplasm
Where:
  Homologues of GIF1 = any of LOC107870303, LOC107849623
  GRF10:GIF1 complex = complex of Homologues of GIF1, T459_00434

Reaction 3: Localization of GRF6
Homologues of GRF6 [cytosol] -> Homologues of GRF6 [nucleoplasm]
Where:
  Homologues of GRF6 = any of LOC107867263, T459_06569
Leads to: step 4

Reaction 4: GRF6:GIF1 complex formation
Homologues of GIF1 + Homologues of GRF6 -> GRF6:GIF1 complex
Location: nucleoplasm
Where:
  GRF6:GIF1 complex = complex of Homologues of GIF1, Homologues of GRF6

Reaction 5: Localization of GAMYB
Homologues of GAMYB [cytosol] -> Homologues of GAMYB [nucleoplasm]
Where:
  Homologues of GAMYB = any of LOC107875719, T459_01809

Reaction 6: Localization of SPL17
Homologues of SPL17 [cytosol] -> Homologues of SPL17 [nucleoplasm]
Where:
  Homologues of SPL17 = any of T459_26630, LOC107863671

Reaction 7: Localization of IDS1
LOC107875571 [cytosol] -> LOC107875571 [nucleoplasm]

Reaction 8: Localization of SNB
Homologues of SNB [cytosol] -> Homologues of SNB [nucleoplasm]
Where:
  Homologues of SNB = any of LOC107875571, T459_26038

Reaction 9: Localization of SPL14
Homologues of IPA1 (SPL14) [cytosol] -> Homologues of IPA1 (SPL14) [nucleoplasm]
Where:
  Homologues of IPA1 (SPL14) = any of T459_26630, LOC107863671

Reaction 10: Conversion of inactive cytokinin to active cytokinin
H2O + 9-ribosyl-trans-zeatin 5'-phosphate [cytosol] -> trans-zeatin [cytosol] + D-ribose 5-phosphate [cytosol]
Catalysed by: LOC107843728 [cytosol], hydrolase activity, hydrolyzing N-glycosyl compounds (EC 3.2.2)
Where:
  D-ribose 5-phosphate = D-ribofuranose 5-phosphate(2-)

Reaction 11: Localization of AFB2
T459_07210 [cytosol] -> T459_07210 [nucleoplasm]

Reaction 12: Localization of TIR1
Homologues of TIR1 [cytosol] -> Homologues of TIR1 [nucleoplasm]
Where:
  Homologues of TIR1 = any of T459_32911, T459_15914, T459_08369, LOC107875214, T459_35351, T459_15901, T459_15750, T459_34429

Participating genes (21): LOC107843728, LOC107849623, LOC107863671, LOC107867263, LOC107870303, LOC107875214, LOC107875571, LOC107875719, T459_00434, T459_01809, T459_06569, T459_07210, T459_08369, T459_15750, T459_15901, T459_15914, T459_26038, T459_26630, T459_32911, T459_34429, T459_35351

These steps make up the pathway: Reproductive meristem phase change
Plant Reactome R-CAN-9608575; GO: vegetative to reproductive phase transition of meristem (GO:0010228)

Part of: Reproductive structure development